Carbohydrate metabolism > sucrose metabolism > biosynthesis > cytosolic fructose-1,6-bisphosphatase
Avicennia marina, MapMan bin assignment (PLAZA 5.0)

Identifier: 3.1.2.3
Parent bin: Carbohydrate metabolism > sucrose metabolism > biosynthesis

Genes assigned to this bin (1):
- MSTRG.1359
